DNA damage response > nucleotide excision repair (NER) > XPF-ERCC1 DNA repair endonuclease complex
Malus domestica, MapMan bin assignment (PLAZA 5.0)

Identifier: 14.6.4
Parent bin: DNA damage response > nucleotide excision repair (NER)
Child terms with annotated genes: DNA damage response > nucleotide excision repair (NER) > XPF-ERCC1 DNA repair endonuclease complex > endonuclease component XPF (1); DNA damage response > nucleotide excision repair (NER) > XPF-ERCC1 DNA repair endonuclease complex > scaffolding component ERCC1 (1)

DNA damage response > nucleotide excision repair (NER) > XPF-ERCC1 DNA repair endonuclease complex > endonuclease component XPF (1):
MD06G1046600

DNA damage response > nucleotide excision repair (NER) > XPF-ERCC1 DNA repair endonuclease complex > scaffolding component ERCC1 (1):
- MD04G1208500
